Fatty acid biosynthesis in Melghirimyces profundicolus

Class: Lipid metabolism. Proteins placed by automatic annotation (unreviewed entries).

Member: beta-ketoacyl-[acyl-carrier-protein] synthase III (EC 2.3.1.180); branched-chain beta-ketoacyl-[acyl-carrier-protein] synthase (EC 2.3.1.300). Genes: fabH (C8P63_10746, A0A2T6BYU6)
  malonyl-[ACP] + acetyl-CoA + H(+) = 3-oxobutanoyl-[ACP] + CO2 + CoA [RHEA:12080]
  2-methylpropanoyl-CoA + malonyl-[ACP] + H(+) = 4-methyl-3-oxopentanoyl-[ACP] + CO2 + CoA [RHEA:42268]
  3-methylbutanoyl-CoA + malonyl-[ACP] + H(+) = 5-methyl-3-oxohexanoyl-[ACP] + CO2 + CoA [RHEA:42272]
  (2S)-2-methylbutanoyl-CoA + malonyl-[ACP] + H(+) = (4S)-4-methyl-3-oxohexanoyl-[ACP] + CO2 + CoA [RHEA:42276]
Member: 3-oxoacyl-[acyl-carrier-protein] reductase (EC 1.1.1.100). Genes: C8P63_10748 (A0A2T6BYW5)
  a (3R)-hydroxyacyl-[ACP] + NADP(+) = a 3-oxoacyl-[ACP] + NADPH + H(+) [RHEA:17397]
Member: beta-ketoacyl-[acyl-carrier-protein] synthase I (EC 2.3.1.41); beta-ketoacyl-[acyl-carrier-protein] synthase II (EC 2.3.1.179). Genes: C8P63_10750 (A0A2T6BYV0)
  a fatty acyl-[ACP] + malonyl-[ACP] + H(+) = a 3-oxoacyl-[ACP] + holo-[ACP] + CO2 [RHEA:22836]
  (9Z)-hexadecenoyl-[ACP] + malonyl-[ACP] + H(+) = 3-oxo-(11Z)-octadecenoyl-[ACP] + holo-[ACP] + CO2 [RHEA:55040]
Other members. Genes: C8P63_12541 (A0A2T6BCY2), acpP (C8P63_10749, A0A2T6BYV1)
